L-cysteine biosynthesis in Thalassorhabdomicrobium marinisediminis

Class: Amino-acid biosynthesis. Proteins placed by automatic annotation (unreviewed entries).

Sub-pathway: L-cysteine from L-serine
Step 1 of 2: serine O-acetyltransferase (EC 2.3.1.30). Genes: cysE (DC363_00775, A0A2T7G0Y3)
  L-serine + acetyl-CoA = O-acetyl-L-serine + CoA [RHEA:24560]
